Betaine biosynthesis via choline pathway in Rhodosalinus sediminis

Class: Amine and polyamine biosynthesis. Proteins placed by automatic annotation (unreviewed entries).

Sub-pathway: betaine aldehyde from choline (cytochrome c reductase route)
Step 1 of 1: choline dehydrogenase (EC 1.1.99.1). Genes: betA (DRV84_03925, A0A3D9BXH0)
  choline + A = betaine aldehyde + AH2 [RHEA:17433]

Sub-pathway: betaine from betaine aldehyde
Step 1 of 1: betaine-aldehyde dehydrogenase (EC 1.2.1.8). Genes: betB (DRV84_03920, A0A3D9BXG6)
  betaine aldehyde + NAD(+) + H2O = glycine betaine + NADH + 2 H(+) [RHEA:15305]

Not placed at a step:
Other members. Genes: betI (DRV84_03915, A0A3D9BXD9)
